Organism: Serratia ficaria. Proteins placed by automatic annotation (unreviewed entries).

Sub-pathway: putrescine from agmatine
Step 1 of 1: agmatinase (EC 3.5.3.11). Genes: speB (SAMEA4384070_04087, A0A240CAB3)
  agmatine + H2O = urea + putrescine [RHEA:13929]

Pathway: putrescine biosynthesis via agmatine pathway (amine and polyamine biosynthesis) in Serratia ficaria.
